IMP biosynthesis via de novo pathway in Luteimonas yindakuii

Class: Purine metabolism. Proteins placed by automatic annotation (unreviewed entries).

Sub-pathway: IMP from 5-formamido-1-(5-phospho-D-ribosyl)imidazole-4-carboxamide
Step 1 of 1: IMP cyclohydrolase (EC 3.5.4.10); phosphoribosylaminoimidazolecarboxamide formyltransferase (EC 2.1.2.3). Genes: purH (E4582_11880, A0A4Z1RH24)
  IMP + H2O = 5-formamido-1-(5-phospho-D-ribosyl)imidazole-4-carboxamide [RHEA:18445]
  (6R)-10-formyltetrahydrofolate + 5-amino-1-(5-phospho-beta-D-ribosyl)imidazole-4-carboxamide = 5-formamido-1-(5-phospho-D-ribosyl)imidazole-4-carboxamide + (6S)-5,6,7,8-tetrahydrofolate [RHEA:22192]

Sub-pathway: N(1)-(5-phospho-D-ribosyl)glycinamide from 5-phospho-alpha-D-ribose 1-diphosphate
Step 1 of 2: amidophosphoribosyltransferase (EC 2.4.2.14). Genes: purF (E4582_07165, A0A4Z1R7J2)
  5-phospho-beta-D-ribosylamine + L-glutamate + diphosphate = 5-phospho-alpha-D-ribose 1-diphosphate + L-glutamine + H2O [RHEA:14905]
Step 2 of 2: phosphoribosylamine--glycine ligase (EC 6.3.4.13). Genes: purD (E4582_11625, A0A4Z1RFL4)
  5-phospho-beta-D-ribosylamine + glycine + ATP = N(1)-(5-phospho-beta-D-ribosyl)glycinamide + ADP + phosphate + H(+) [RHEA:17453]

Sub-pathway: N(2)-formyl-N(1)-(5-phospho-D-ribosyl)glycinamide from N(1)-(5-phospho-D-ribosyl)glycinamide (10-formyl THF route)
Step 1 of 1: phosphoribosylglycinamide formyltransferase 1 (EC 2.1.2.2). Genes: purN (E4582_00730, A0A4Z1RKE3)
  N(1)-(5-phospho-beta-D-ribosyl)glycinamide + (6R)-10-formyltetrahydrofolate = N(2)-formyl-N(1)-(5-phospho-beta-D-ribosyl)glycinamide + (6S)-5,6,7,8-tetrahydrofolate + H(+) [RHEA:15053]

Sub-pathway: N(2)-formyl-N(1)-(5-phospho-D-ribosyl)glycinamide from N(1)-(5-phospho-D-ribosyl)glycinamide (formate route)
Step 1 of 1: phosphoribosylglycinamide formyltransferase 2 (EC 6.3.1.21). Genes: purT (E4582_05750, A0A4Z1RHY2)
  N(1)-(5-phospho-beta-D-ribosyl)glycinamide + formate + ATP = N(2)-formyl-N(1)-(5-phospho-beta-D-ribosyl)glycinamide + ADP + phosphate + H(+) [RHEA:24829]

Sub-pathway: 5-amino-1-(5-phospho-D-ribosyl)imidazole from N(2)-formyl-N(1)-(5-phospho-D-ribosyl)glycinamide
Step 1 of 2: phosphoribosylformylglycinamidine synthase (EC 6.3.5.3). Genes: purL (E4582_12000, A0A4Z1R089)
  N(2)-formyl-N(1)-(5-phospho-beta-D-ribosyl)glycinamide + L-glutamine + ATP + H2O = 2-formamido-N(1)-(5-O-phospho-beta-D-ribosyl)acetamidine + L-glutamate + ADP + phosphate + H(+) [RHEA:17129]
Step 2 of 2: phosphoribosylformylglycinamidine cyclo-ligase (EC 6.3.3.1). Genes: purM (E4582_00735, A0A4Z1R1Q9)
  2-formamido-N(1)-(5-O-phospho-beta-D-ribosyl)acetamidine + ATP = 5-amino-1-(5-phospho-beta-D-ribosyl)imidazole + ADP + phosphate + H(+) [RHEA:23032]

Sub-pathway: 5-amino-1-(5-phospho-D-ribosyl)imidazole-4-carboxylate from 5-amino-1-(5-phospho-D-ribosyl)imidazole (N5-CAIR route)
Step 1 of 2: 5-(carboxyamino)imidazole ribonucleotide synthase (EC 6.3.4.18). Genes: purK (E4582_06870, A0A4Z1R6G1)
  5-amino-1-(5-phospho-beta-D-ribosyl)imidazole + hydrogencarbonate + ATP = 5-carboxyamino-1-(5-phospho-D-ribosyl)imidazole + ADP + phosphate + 2 H(+) [RHEA:19317]
Step 2 of 2: 5-(carboxyamino)imidazole ribonucleotide mutase (EC 5.4.99.18). Genes: purE (E4582_06875, A0A4Z1RIG3)
  5-carboxyamino-1-(5-phospho-D-ribosyl)imidazole + H(+) = 5-amino-1-(5-phospho-D-ribosyl)imidazole-4-carboxylate [RHEA:13193]

Sub-pathway: 5-amino-1-(5-phospho-D-ribosyl)imidazole-4-carboxamide from 5-amino-1-(5-phospho-D-ribosyl)imidazole-4-carboxylate
Step 1 of 2: phosphoribosylaminoimidazolesuccinocarboxamide synthase (EC 6.3.2.6). Genes: purC (E4582_11410, A0A4Z1QZZ1)
  5-amino-1-(5-phospho-D-ribosyl)imidazole-4-carboxylate + L-aspartate + ATP = (2S)-2-[5-amino-1-(5-phospho-beta-D-ribosyl)imidazole-4-carboxamido]succinate + ADP + phosphate + 2 H(+) [RHEA:22628]
Step 2 of 2: adenylosuccinate lyase (EC 4.3.2.2). Genes: purB (E4582_04430, A0A4Z1RKG9)
  N(6)-(1,2-dicarboxyethyl)-AMP = fumarate + AMP [RHEA:16853]
  (2S)-2-[5-amino-1-(5-phospho-beta-D-ribosyl)imidazole-4-carboxamido]succinate = 5-amino-1-(5-phospho-beta-D-ribosyl)imidazole-4-carboxamide + fumarate [RHEA:23920]
